# DNA damage response > nucleotide excision repair (NER) > multi-functional TFIIh complex

Organism: Vanilla planifolia
Source: MapMan bin assignment (PLAZA 5.0)

DNA damage response > nucleotide excision repair (NER) > multi-functional TFIIh complex > CAK kinase module (6):
- HPP92_001407
- HPP92_015722
- HPP92_021390
- HPP92_024286
- HPP92_024312
- HPP92_026638

DNA damage response > nucleotide excision repair (NER) > multi-functional TFIIh complex > core module (10):
HPP92_021979 HPP92_022012 HPP92_026404 HPP92_016056 HPP92_015146 HPP92_021892 HPP92_028601 HPP92_014763 HPP92_023768 HPP92_013333

Identifier: 14.6.3
Parent bin: DNA damage response > nucleotide excision repair (NER)
Child terms with annotated genes: DNA damage response > nucleotide excision repair (NER) > multi-functional TFIIh complex > CAK kinase module (6); DNA damage response > nucleotide excision repair (NER) > multi-functional TFIIh complex > core module (10)
